Organism: Dibothriocephalus latus. Proteins placed by automatic annotation (unreviewed entries).

Member: very-long-chain (3R)-3-hydroxyacyl-CoA dehydratase (EC 4.2.1.134). Genes: DILT_LOCUS5804 (A0A3P7LH21), DILT_LOCUS8700 (A0A3P7NVH4)
  a very-long-chain (3R)-3-hydroxyacyl-CoA = a very-long-chain (2E)-enoyl-CoA + H2O [RHEA:45812]

Pathway: fatty acid biosynthesis (lipid metabolism) in Dibothriocephalus latus.
